ZNF519: predicted functional interactions
Reactome functional interaction network. Organism: Homo sapiens.

- ZNF519 has a predicted functional interaction (classifier score) with SP8 (0.96), VEZF1 (0.89), ZBTB41 (0.88), ZBTB7B (0.89), ZFP3 (0.89), ZFP37 (0.88), ZFP41 (0.89), ZFP57 (0.89), ZFP69 (0.89), ZFY (0.89), ZIM3 (0.89), ZKSCAN8 (0.90), ZNF10 (0.89), ZNF101 (0.89), ZNF124 (0.91), ZNF14 (0.89), ZNF142 (0.89), ZNF143 (0.89), ZNF169 (0.91), ZNF180 (0.89), ZNF19 (0.89), ZNF20 (0.89), ZNF213 (0.89), ZNF221 (0.89), ZNF236 (0.89), ZNF248 (0.89), ZNF25 (0.89), ZNF266 (0.89), ZNF275 (0.89), ZNF284 (0.89), ZNF287 (0.89), ZNF32 (0.89), ZNF322 (0.89), ZNF337 (0.89), ZNF341 (0.89), ZNF343 (0.89), ZNF362 (0.89), ZNF383 (0.89), ZNF391 (0.88), ZNF396 (0.89), ZNF398 (0.89), ZNF404 (0.88), ZNF408 (0.89), ZNF425 (0.89), ZNF433 (0.89), ZNF439 (0.89), ZNF44 (0.89), ZNF440 (0.89), ZNF441 (0.89), ZNF442 (0.89), ZNF443 (0.88), ZNF445 (0.89), ZNF483 (0.89), ZNF485 (0.89), ZNF486 (0.89), ZNF491 (0.89), ZNF500 (0.89), ZNF517 (0.89), ZNF529 (0.89), ZNF534 (0.89), ZNF550 (0.89), ZNF554 (0.91), ZNF555 (0.89), ZNF556 (0.89), ZNF557 (0.89), ZNF558 (0.88), ZNF559 (0.88), ZNF560 (0.89), ZNF563 (0.88), ZNF566 (0.89), ZNF567 (0.88), ZNF57 (0.89), ZNF575 (0.89), ZNF582 (0.89), ZNF584 (0.89), ZNF596 (0.89), ZNF599 (0.88), ZNF614 (0.89), ZNF615 (0.89), ZNF616 (0.89), ZNF619 (0.89), ZNF620 (0.89), ZNF621 (0.88), ZNF625 (0.89), ZNF627 (0.89), ZNF646 (0.89), ZNF648 (0.89), ZNF669 (0.89), ZNF670 (0.89), ZNF674 (0.88), ZNF682 (0.90), ZNF684 (0.89), ZNF69 (0.89), ZNF696 (0.89), ZNF697 (0.89), ZNF70 (0.89), ZNF700 (0.89), ZNF705A (0.89), ZNF705G (0.89), ZNF707 (0.89), ZNF709 (0.88), ZNF718 (0.89), ZNF736 (0.89), ZNF749 (0.89), ZNF75A (0.89), ZNF764 (0.91), ZNF768 (0.89), ZNF77 (0.89), ZNF778 (0.89), ZNF782 (0.90), ZNF785 (0.89), ZNF79 (0.89), ZNF791 (0.89), ZNF799 (0.89), ZNF80 (0.89), ZNF81 (0.89), ZNF823 (0.88), ZNF829 (0.89), ZNF844 (0.89), ZNF846 (0.89), ZNF875 (0.88), ZNF878 (0.91), ZNF883 (0.89), ZNF891 (0.89), ZSCAN2 (0.89), ZSCAN23 (0.89), ZSCAN25 (0.89), ZSCAN30 (0.88), ZSCAN31 (0.89), ZSCAN4 (0.91), ZSCAN5B (0.88).